AGORA2 Eggerthella lenta 28B: CoA synthesis
Organism: Eggerthella lenta 28B
11 reactions and 22 genes.

reaction | equation | compartment | EC | gene rule | PMID
acyl-carrier protein synthase | apoprotein + Coenzyme A -> acyl carrier protein + proton + adenosine 3,5-bismonophosphate(4-) | cytosol | 2.7.8.7 | (Eggerthella_lenta_28B.CDS.181_CDS or Eggerthella_lenta_28B.CDS.181) or (Eggerthella_lenta_28B.CDS.440 or Eggerthella_lenta_28B.CDS.440_CDS) | -
2 dehydropantoate formaldehyde lyase 3 methyl 2 oxobutanoate forming | 2-Dehydropantoate <-> 3-methyl-2-oxobutanoate + formaldehyde | cytosol | - | Eggerthella_lenta_28B.CDS.130 or Eggerthella_lenta_28B.CDS.130_CDS | -
3-methyl-2-oxobutanoate hydroxymethyltransferase | 3-methyl-2-oxobutanoate + Water + 5,10-Methylenetetrahydrofolate -> 2-Dehydropantoate + 5,6,7,8-Tetrahydrofolate | cytosol | 2.1.2.11 | (Eggerthella_lenta_28B.CDS.832 or Eggerthella_lenta_28B.CDS.832_CDS) or (Eggerthella_lenta_28B.CDS.130_CDS or Eggerthella_lenta_28B.CDS.130) | -
2 dehydropantoate 2 reductase | 2-Dehydropantoate + proton + Nicotinamide adenine dinucleotide phosphate - reduced <-> Nicotinamide adenine dinucleotide phosphate + (R)-Pantoate | cytosol | 1.1.1.169 | Eggerthella_lenta_28B.CDS.2497 or Eggerthella_lenta_28B.CDS.2497_CDS | -
pantothenate synthase | beta-alanine + ATP + (R)-Pantoate -> AMP + proton + (R)-Pantothenate + Diphosphate | cytosol | 6.3.2.1 | Eggerthella_lenta_28B.CDS.833_CDS or Eggerthella_lenta_28B.CDS.833 | -
Pantothenate Kinase | ATP + (R)-Pantothenate -> D-4-Phosphopantothenate + ADP + proton | cytosol | 2.7.1.33 | Eggerthella_lenta_28B.CDS.1754 or Eggerthella_lenta_28B.CDS.1273 or Eggerthella_lenta_28B.CDS.1273_CDS or Eggerthella_lenta_28B.CDS.1754_CDS | -
Phosphopantothenate-Cysteine Ligase | D-4-Phosphopantothenate + ATP + L-cysteine -> N-((R)-4-Phosphopantothenoyl)-L-cysteine + AMP + proton + Diphosphate | cytosol | 6.3.2.-, 6.3.2.5 | Eggerthella_lenta_28B.CDS.303_CDS or Eggerthella_lenta_28B.CDS.303 | -
Phosphopantothenoylcysteine Decarboxylase | N-((R)-4-Phosphopantothenoyl)-L-cysteine + proton -> Carbon dioxide + Pantetheine 4-phosphate | cytosol | 4.1.1.36 | (Eggerthella_lenta_28B.CDS.303_CDS or Eggerthella_lenta_28B.CDS.303) and (Eggerthella_lenta_28B.CDS.303 or Eggerthella_lenta_28B.CDS.303_CDS) | -
Phosphopantetheine Adenylyltransferase (Ec 2.7.7.3) | ATP + proton + Pantetheine 4-phosphate -> Dephospho-CoA + Diphosphate | cytosol | - | Eggerthella_lenta_28B.CDS.475_CDS or Eggerthella_lenta_28B.CDS.475 | -
Dephospho Coenzyme A Kinase | ATP + Dephospho-CoA -> ADP + Coenzyme A + proton | cytosol | 2.7.1.24 | Eggerthella_lenta_28B.CDS.2158_CDS or Eggerthella_lenta_28B.CDS.2158 | -
(R)-4-Phosphopantothenate:L-Cysteine Ligase Ec:6.3.2.5 | D-4-Phosphopantothenate + CTP + L-cysteine -> N-((R)-4-Phosphopantothenoyl)-L-cysteine + CMP + proton + Diphosphate | cytosol | 6.3.2.5 | Eggerthella_lenta_28B.CDS.303 or Eggerthella_lenta_28B.CDS.303_CDS | -

Genes: Eggerthella_lenta_28B.CDS.130, Eggerthella_lenta_28B.CDS.130_CDS, Eggerthella_lenta_28B.CDS.181_CDS, Eggerthella_lenta_28B.CDS.181, Eggerthella_lenta_28B.CDS.440, Eggerthella_lenta_28B.CDS.440_CDS, Eggerthella_lenta_28B.CDS.2158_CDS, Eggerthella_lenta_28B.CDS.2158, Eggerthella_lenta_28B.CDS.2497, Eggerthella_lenta_28B.CDS.2497_CDS, Eggerthella_lenta_28B.CDS.832, Eggerthella_lenta_28B.CDS.832_CDS, Eggerthella_lenta_28B.CDS.833_CDS, Eggerthella_lenta_28B.CDS.833, Eggerthella_lenta_28B.CDS.1754, Eggerthella_lenta_28B.CDS.1273, Eggerthella_lenta_28B.CDS.1273_CDS, Eggerthella_lenta_28B.CDS.1754_CDS, Eggerthella_lenta_28B.CDS.303_CDS, Eggerthella_lenta_28B.CDS.303, Eggerthella_lenta_28B.CDS.475_CDS, Eggerthella_lenta_28B.CDS.475